Riboflavin/FAD biosynthesis in Microcystis aeruginosa NIES-843

Genome GCF_000010625.1 (Cyanobacteriota); 8 of 12 orthologous groups present.

- ribA, GTP cyclohydrolase II (COG0807; EC 3.5.4.25): MAE_RS10695 (WP_012265580.1, 558 aa), MAE_RS13010 (WP_173351074.1, 400 aa)
  GTP + 4 H2O = 2,5-diamino-6-hydroxy-4-(5-phosphoribosylamino)-pyrimidine + formate + 2 phosphate + 3 H(+)
- ArfB, 2-amino-5-formylamino-6-ribosylaminopyrimidin-4-one 5'-monophosphate deformylase (COG1402; EC 3.5.1.102): MAE_RS22885 (WP_002796024.1, 255 aa), MAE_RS24700 (WP_012267932.1, 268 aa)
  2-amino-5-formylamino-6-(5-phospho-D-ribosylamino)pyrimidin-4(3H)-one + H2O = 2,5-diamino-6-(1-D-ribosylamino)pyrimidin-4(3H)-one 5'-phosphate + formate + H(+)
- RibD1, Diaminohydroxyphosphoribosylaminopyrimidine deaminase (COG0117; EC 3.5.4.26): MAE_RS17305 (WP_012266722.1, 365 aa)
  2,5-diamino-6-hydroxy-4-(5-phosphoribosylamino)-pyrimidine + H2O + H(+) = 5-amino-6-(5-phospho-D-ribosylamino)uracil + NH4(+)
- RibD2, 5-amino-6-(5-phosphoribosylamino)uracil reductase (COG1985; EC 1.1.1.193): MAE_RS17305 (WP_012266722.1, 365 aa), MAE_RS21250 (WP_012267371.1, 226 aa)
  5-amino-6-(5-phospho-D-ribitylamino)uracil + NADP(+) = 5-amino-6-(5-phospho-D-ribosylamino)uracil + NADPH + H(+)
- RibB, 3,4-dihydroxy-2-butanone 4-phosphate synthase (COG0108; EC 4.1.99.12): MAE_RS10695 (WP_012265580.1, 558 aa), MAE_RS13010 (WP_173351074.1, 400 aa)
  D-ribulose 5-phosphate = (2S)-2-hydroxy-3-oxobutyl phosphate + formate + H(+)
- RibE, 6,7-dimethyl-8-ribityllumazine synthase (COG0054; EC 2.5.1.78): MAE_RS13945 (WP_002799220.1, 181 aa)
  (2S)-2-hydroxy-3-oxobutyl phosphate + 5-amino-6-(D-ribitylamino)uracil = 6,7-dimethyl-8-(1-D-ribityl)lumazine + phosphate + 2 H2O + H(+)
- RibC, Riboflavin synthase (COG0307; EC 2.5.1.9): MAE_RS21815 (WP_002795868.1, 223 aa)
  2 6,7-dimethyl-8-(1-D-ribityl)lumazine + H(+) = 5-amino-6-(D-ribitylamino)uracil + riboflavin
- RibF1, FAD synthase (COG0196; EC 2.7.7.2): MAE_RS15890 (WP_041804158.1, 307 aa)
  FMN + ATP + H(+) = FAD + diphosphate
Not found in this genome: gch3 (COG2429), RibCA (COG1731), RifK (COG1339), RibL (COG0615)
